Phosphatidylcholine biosynthesis in Catharus ustulatus

Class: Phospholipid metabolism. Proteins placed by automatic annotation (unreviewed entries).

Sub-pathway: phosphatidylcholine from phosphocholine
Step 1 of 2: choline-phosphate cytidylyltransferase (EC 2.7.7.15). Genes: PCYT1A (A0A8C3UBA6), PCYT1B (A0A8C3UH61)
  phosphocholine + CTP + H(+) = CDP-choline + diphosphate [RHEA:18997]

Not placed at a step:
Member: phosphatidylethanolamine N-methyltransferase (EC 2.1.1.17); phosphatidyl-N-methylethanolamine N-methyltransferase (EC 2.1.1.71). Genes: PEMT (A0A8C3Y8P1)
  a 1,2-diacyl-sn-glycero-3-phosphoethanolamine + S-adenosyl-L-methionine = a 1,2-diacyl-sn-glycero-3-phospho-N-methylethanolamine + S-adenosyl-L-homocysteine + H(+) [RHEA:11164]
  a 1,2-diacyl-sn-glycero-3-phospho-N-methylethanolamine + S-adenosyl-L-methionine = a 1,2-diacyl-sn-glycero-3-phospho-N,N-dimethylethanolamine + S-adenosyl-L-homocysteine + H(+) [RHEA:32735]
  a 1,2-diacyl-sn-glycero-3-phospho-N,N-dimethylethanolamine + S-adenosyl-L-methionine = a 1,2-diacyl-sn-glycero-3-phosphocholine + S-adenosyl-L-homocysteine + H(+) [RHEA:32739]
  1,2-di-(9Z-octadecenoyl)-sn-glycero-3-phospho-N-methylethanolamine + S-adenosyl-L-methionine = 1,2-di-(9Z-octadecenoyl)-sn-glycero-3-phospho-N,N-dimethylethanolamine + S-adenosyl-L-homocysteine + H(+) [RHEA:46112]
  1,2-di-(9Z,12Z-octadecadienoyl)-sn-glycero-3-phospho-N,N-dimethylethanolamine + S-adenosyl-L-methionine = 1,2-di-(9Z,12Z-octadecadienoyl)-sn-glycero-3-phosphocholine + S-adenosyl-L-homocysteine + H(+) [RHEA:70747]
  1,2-di-(9Z,12Z,15Z-octadecatrienoyl)-sn-glycero-3-phospho-N-methylethanolamine + S-adenosyl-L-methionine = 1,2-di-(9Z,12Z,15Z-octadecatrienoyl)-sn-glycero-3-phospho-N,N-dimethylethanolamine + S-adenosyl-L-homocysteine + H(+) [RHEA:70755]
  1-hexadecanoyl-2-(4Z,7Z,10Z,13Z,16Z,19Z-docosahexaenoyl)-sn-glycero-3-phosphoethanolamine + S-adenosyl-L-methionine = 1-hexadecanoyl-2-(4Z,7Z,10Z,13Z,16Z,19Z-docosahexaenoyl)-sn-glycero-3-phospho-N-methylethanolamine + S-adenosyl-L-homocysteine + H(+) [RHEA:70763]
  1-hexadecanoyl-2-(4Z,7Z,10Z,13Z,16Z,19Z-docosahexaenoyl)-sn-glycero-3-phospho-N-methylethanolamine + S-adenosyl-L-methionine = 1-hexadecanoyl-2-(4Z,7Z,10Z,13Z,16Z,19Z-docosahexaenoyl)-sn-glycero-3-phospho-N,N-dimethylethanolamine + S-adenosyl-L-homocysteine + H(+) [RHEA:70767]
  1,2-di-(9Z,12Z,15Z-octadecatrienoyl)-sn-glycero-3-phospho-N,N-dimethylethanolamine + S-adenosyl-L-methionine = 1,2-di-(9Z,12Z,15Z-octadecatrienoyl)-sn-glycero-3-phosphocholine + S-adenosyl-L-homocysteine + H(+) [RHEA:70759]
  1,2-di-(9Z,12Z-octadecadienoyl)-sn-glycero-3-phospho-N-methylethanolamine + S-adenosyl-L-methionine = 1,2-di-(9Z,12Z-octadecadienoyl)-sn-glycero-3-phospho-N,N-dimethylethanolamine + S-adenosyl-L-homocysteine + H(+) [RHEA:70743]
  1,2-di-(9Z-octadecenoyl)-sn-glycero-3-phosphoethanolamine + S-adenosyl-L-methionine = 1,2-di-(9Z-octadecenoyl)-sn-glycero-3-phospho-N-methylethanolamine + S-adenosyl-L-homocysteine + H(+) [RHEA:70619]
  1,2-di-(9Z,12Z-octadecadienoyl)-sn-glycero-3-phosphoethanolamine + S-adenosyl-L-methionine = 1,2-di-(9Z,12Z-octadecadienoyl)-sn-glycero-3-phospho-N-methylethanolamine + S-adenosyl-L-homocysteine + H(+) [RHEA:70739]
  1,2-di-(9Z-octadecenoyl)-sn-glycero-3-phospho-N,N-dimethylethanolamine + S-adenosyl-L-methionine = 1,2-di-(9Z-octadecenoyl)-sn-glycero-3-phosphocholine + S-adenosyl-L-homocysteine + H(+) [RHEA:70623]
  1-hexadecanoyl-2-(4Z,7Z,10Z,13Z,16Z,19Z-docosahexaenoyl)-sn-glycero-3-phospho-N,N-dimethylethanolamine + S-adenosyl-L-methionine = 1-hexadecanoyl-2-(4Z,7Z,10Z,13Z,16Z,19Z-docosahexaenoyl)-sn-glycero-3-phosphocholine + S-adenosyl-L-homocysteine + H(+) [RHEA:70771]
  1,2-di-(9Z,12Z,15Z-octadecatrienoyl)-sn-glycero-3-phosphoethanolamine + S-adenosyl-L-methionine = 1,2-di-(9Z,12Z,15Z-octadecatrienoyl)-sn-glycero-3-phospho-N-methylethanolamine + S-adenosyl-L-homocysteine + H(+) [RHEA:70751]
